Organism: Solanum tuberosum
Source: MapMan bin assignment (PLAZA 5.0)

Genes assigned to this bin (1):
- LOC102586989 (12-oxophytodienoate reductase 3)

MapMan bin: Phytohormone action > jasmonic acid > biosynthesis > oxophytodienoate reductase (OPR3)
Identifier: 11.7.1.6
Parent bin: Phytohormone action > jasmonic acid > biosynthesis
